Organism: Parascardovia denticolens DSM 10105 JCM 12538, genome GCF_001042675.1 (Actinomycetota); 4 of 9 orthologous groups of one pathway present.

- PncB, Nicotinate phosphoribosyltransferase (COG1488; EC 6.3.4.21): PSDT_RS01415 (WP_006290682.1, 446 aa)
- NadD, Nicotinate mononucleotide adenylyltransferase (COG1057; EC 2.7.7.18): PSDT_RS02685 (WP_006289893.1, 219 aa)
- NadE, NAD+ synthase (COG0171; EC 6.3.1.5): PSDT_RS03860 (WP_006289264.1, 560 aa)
- PncC, Nicotinamide mononucleotide deamidase (COG1546; EC 3.5.1.42): PSDT_RS03680 (WP_006289301.1, 214 aa)
Not found in this genome: NadB (COG0029), NadA (COG0379), NadC (COG0157), NadR (COG1056), NadR3 (COG3172)

Pathway or system: NAD biosynthesis.
